Photosynthesis - Carya illinoinensis (pecan)
KEGG pathway cill00195
Organism: Carya illinoinensis (pecan) (Eukaryotes > Plants > Eudicots > Walnut family)
Derived from the reference map by orthology, which does not show that the pathway is active here.
Class: Metabolism > Energy metabolism

Photosynthesis in green plants and specialized bacteria is the process of utilizing light energy to synthesize organic compounds from carbon dioxide and water. It consists of the light dependent part (light reaction) and the light independent part (dark reaction, carbon fixation). The light reaction takes place in thylakoid, a membrane-bound compartment inside chloroplasts and cyanobacteria. The light energy is used by photosystems I and II to generate proton motive force and reducing power (NADPH or NADH). The proton motive force is used by ATP synthase to generate ATP, essentially in the same way as the mitochondrial respiratory chain. The supplies of ATP and NAD(P)H are then used to fix carbon dioxide.

Reactions
- Plastoquinol + Oxidized plastocyanin => Plastoquinone + Reduced plastocyanin. Plastoquinol + 2 Oxidized plastocyanin + 2 H+ <=> Plastoquinone + 2 Reduced plastocyanin + 4 H+ (R03817, EC 7.1.1.6). Catalysed by cytochrome b6-f complex iron-sulfur subunit: 122280338, 122289077.

Other genes on the map
- 122275185: photosystem I reaction center subunit II, chloroplastic-like [K02692]
- 122275352: ferredoxin [K02639]
- 122276954: photosystem I reaction center subunit psaK, chloroplastic-like [K02698]
- 122277151: photosystem I reaction center subunit III, chloroplastic-like [K02694]
- 122277740: cytochrome c6, chloroplastic [K08906]
- 122277782: oxygen-evolving enhancer protein 3-2, chloroplastic-like [K08901]
- 122279659: ferredoxin--NADP reductase, root isozyme, chloroplastic [K02641; EC 1.18.1.2]
- 122279894: ATP synthase gamma chain, chloroplastic [K02115]
- 122279928: photosystem I reaction center subunit III, chloroplastic-like [K02694]
- 122280008: photosystem I reaction center subunit psaK, chloroplastic-like [K02698]
- 122280352: ATP synthase delta chain, chloroplastic [K02113]
- 122280717: photosystem I reaction center subunit V, chloroplastic [K08905]
- 122281491: ATP synthase gamma chain, chloroplastic-like [K02115]
- 122282047: photosynthetic NDH subunit of lumenal location 3, chloroplastic [K08901]
- 122282370: photosystem I reaction center subunit VI-2, chloroplastic [K02695]
- 122282780: photosystem II core complex proteins psbY, chloroplastic [K02723]
- 122282811: photosystem II 10 kDa polypeptide, chloroplastic [K03541]
- 122288916: ATP synthase subunit delta, chloroplastic-like [K02113]
- 122289465: ferredoxin [K02639]
- 122291784: ferredoxin, root R-B1-like [K02639]
- 122292514: ferredoxin-3, chloroplastic isoform X1 [K02639]
- 122293363: photosystem I subunit O [K14332]
- 122296700: oxygen-evolving enhancer protein 1, chloroplastic-like [K02716]
- 122301038: photosystem I reaction center subunit VI, chloroplastic-like [K02695]
- 122301372: psbP-like protein 1, chloroplastic [K02717]
- 122303384: photosystem I reaction center subunit N, chloroplastic-like [K02701]
- 122303833: ATP synthase subunit b', chloroplastic [K02109]
- 122305281: photosystem II reaction center W protein, chloroplastic-like [K02721]
- 122305402: photosystem II reaction center PSB28 protein, chloroplastic [K08903]
- 122305420: photosystem I reaction center subunit IV A, chloroplastic-like [K02693]
- 122306098: photosystem I reaction center subunit IV, chloroplastic [K02693]
- 122306623: oxygen-evolving enhancer protein 1, chloroplastic [K02716]
- 122306713: photosystem II repair protein PSB27-H1, chloroplastic [K08902]
- 122306777: photosystem II reaction center W protein, chloroplastic-like [K02721]
- 122307143: photosystem I reaction center subunit N, chloroplastic isoform X1 [K02701]
- 122308324: oxygen-evolving enhancer protein 2, chloroplastic [K02717]
- 122311304: photosystem II 22 kDa protein, chloroplastic-like [K03542]
- 122312544: photosystem II 22 kDa protein, chloroplastic-like [K03542]
- 122312910: ferredoxin-like [K02639]
- 122313721: photosynthetic NDH subunit of lumenal location 2, chloroplastic [K08901]
- 122315917: plastocyanin [K02638]
- 122317401: ferredoxin--NADP reductase, leaf-type isozyme, chloroplastic [K02641; EC 1.18.1.2]
- 122317497: photosystem I reaction center subunit XI, chloroplastic [K02699]
- 122318606: plastocyanin-like [K02638]

Compounds on the reference map, across all species
H2O; ATP; NADPH; NADP+; Oxygen; ADP; Orthophosphate; Manganese; H+; Plastoquinone; Plastoquinol

Related pathways
- Photosynthesis - antenna proteins; Carbon fixation by Calvin cycle
